A KEGG organism pathway
Organism: Stieleria bergensis SV_7m_r (Prokaryotes > Bacteria > Planctomycetota > Pirellulales)
The steps and any description are KEGG's general ones. This genome's genes are matched to them by orthology.
Only part of this genome's gene assignments is listed here.

[Reactions]
  Fumarate <=> (S)-Malate. (S)-Malate <=> Fumarate + H2O (R01082, EC 4.2.1.2). Catalysed by fumarate hydratase, class II: fumC (SV7mr_16970).
  Pyruvate => Oxaloacetate. ATP + Pyruvate + HCO3- <=> ADP + Orthophosphate + Oxaloacetate (R00344, EC 6.4.1.1). Catalysed by pyruvate carboxylase: cfiB (SV7mr_32520).
  Succinate => Succinyl-CoA. ATP + Succinate + CoA <=> ADP + Orthophosphate + Succinyl-CoA (R00405, EC 6.2.1.5). Catalysed by succinyl-CoA synthetase alpha subunit: sucD_1 (SV7mr_09950); succinyl-CoA synthetase beta subunit: sucC (SV7mr_09940).
  Acetyl-CoA <=> Acetyl phosphate. Acetyl-CoA + Orthophosphate <=> CoA + Acetyl phosphate (R00230, EC 2.3.1.8). Catalysed by putative phosphotransacetylase: pduL (SV7mr_42450).
  Acetate => Acetyl-CoA. ATP + Acetate + CoA <=> AMP + Diphosphate + Acetyl-CoA (R00235, EC 6.2.1.1). Catalysed by acetyl-CoA synthetase: acsA (SV7mr_32190).

Name of this pathway: Carbon fixation pathways in prokaryotes - Stieleria bergensis SV_7m_r
KEGG pathway sber00720
Class: Metabolism > Energy metabolism
